Organism: Zea mays
Source: PlantRegMap (part 2 of 2)
Method: promoter scan with the factor's binding motif, no further support

Genes with the motif in their promoter, continued:
GRMZM2G443715, GRMZM2G007695, GRMZM2G330394, GRMZM2G151536, GRMZM2G400175, GRMZM2G334680, AC196432.3_FG007, GRMZM2G107560, GRMZM2G075680, GRMZM2G041394, GRMZM2G082823, GRMZM2G476973, GRMZM2G026388, GRMZM2G139855, GRMZM2G146020, GRMZM2G137980, GRMZM2G154626, GRMZM2G304528, GRMZM2G059502, GRMZM2G067984, AC234519.1_FG008, GRMZM2G175137, GRMZM5G896916, AC207189.4_FG002, GRMZM2G701533,
GRMZM2G035098, GRMZM2G107838, GRMZM2G469142, GRMZM2G064563, GRMZM2G417336, GRMZM5G844173, GRMZM2G121223, GRMZM2G067946, GRMZM5G890665, AC186519.4_FG002, GRMZM5G813532, GRMZM2G093815, GRMZM2G033478, GRMZM2G391288, GRMZM2G163154, GRMZM2G023242, GRMZM2G101393, GRMZM2G132653, GRMZM2G162216, GRMZM2G329944, GRMZM2G171604, AC219006.2_FG006, GRMZM2G166566, GRMZM2G414866, AC149828.2_FG004,
GRMZM2G000777, GRMZM2G174083, GRMZM2G134523, GRMZM2G003409, GRMZM2G007698, GRMZM5G899149, GRMZM2G017550, GRMZM2G026095, GRMZM2G007252, AC233922.1_FG005, GRMZM2G061626, GRMZM2G105982, AC210834.4_FG012, AC193630.3_FG004, GRMZM2G132095, GRMZM2G353209, GRMZM2G156490, GRMZM2G464152, GRMZM2G113750, AC210013.4_FG009, GRMZM2G156739, GRMZM2G140455, GRMZM2G074331, GRMZM2G169535, GRMZM2G104658,
AC205471.4_FG007, GRMZM5G834199, GRMZM2G454719, GRMZM2G060987, AC183372.4_FG006, GRMZM2G326560, GRMZM2G149265, GRMZM2G089241, GRMZM2G454928, GRMZM2G114234, GRMZM2G040702, GRMZM2G170191, GRMZM2G701063, GRMZM2G703290, AC203159.3_FG009, GRMZM2G173770, GRMZM2G158130, GRMZM2G025303, GRMZM2G157369, GRMZM2G035701, GRMZM2G430461, GRMZM2G015190, GRMZM2G702746, GRMZM2G086964, GRMZM2G464107,
GRMZM2G433117, GRMZM2G472077, GRMZM2G056851, GRMZM2G307402, GRMZM2G018962, GRMZM5G823063, GRMZM2G085856, GRMZM2G054588, GRMZM2G481049, GRMZM2G144020, GRMZM2G460396, GRMZM2G050714, AC197029.3_FG003, GRMZM2G368765, GRMZM2G039648, GRMZM2G123805, GRMZM2G422419, GRMZM2G159481, GRMZM2G067581, GRMZM2G144245, GRMZM2G124530, GRMZM2G459854, GRMZM2G004222, GRMZM2G077340, GRMZM2G180975,
GRMZM2G064124, AC203363.3_FG007, GRMZM2G426154, aoc2, GRMZM2G177110, GRMZM2G127632, GRMZM2G052255, GRMZM2G077897, GRMZM2G445634, AC214502.2_FG009, GRMZM2G001421, GRMZM5G891280, GRMZM2G053384, GRMZM2G031326, GRMZM2G177575, GRMZM2G364373, GRMZM2G019799, GRMZM2G063632, GRMZM2G500685, AC185660.3_FG003, GRMZM5G851032, GRMZM2G344521, GRMZM2G178704, GRMZM2G013970, GRMZM2G302601,
GRMZM2G012280, GRMZM2G134539, GRMZM2G006197, GRMZM2G129058, GRMZM2G060324, GRMZM2G038878, GRMZM2G015967, GRMZM2G058511, GRMZM2G118731, GRMZM2G415901, GRMZM2G179761, AC234526.1_FG005, GRMZM2G020548, GRMZM2G412156, GRMZM2G351023, GRMZM2G321072, GRMZM2G180150, GRMZM2G113365, GRMZM2G392932, GRMZM2G020288, GRMZM2G399311, GRMZM2G000510, GRMZM5G802801, GRMZM5G831780, GRMZM2G126517,
AC187460.4_FG002, GRMZM2G172621, AC233850.1_FG001, GRMZM5G881172, GRMZM2G426415, GRMZM5G814596, AC205269.3_FG003, GRMZM2G704440, GRMZM2G073017, GRMZM2G307368, GRMZM2G099817, GRMZM2G418031, GRMZM2G702934, GRMZM2G052935, GRMZM2G446213, GRMZM2G139872, GRMZM2G053803, GRMZM2G159756, GRMZM2G464985, AC214817.3_FG007, GRMZM5G878365, GRMZM2G136364, GRMZM2G405815, GRMZM2G481187, GRMZM5G831224,
AC214648.3_FG001, AC234528.1_FG005, GRMZM2G134244, GRMZM2G482313, GRMZM2G068192, GRMZM5G877956, GRMZM2G078995, GRMZM2G522066, GRMZM2G066997, GRMZM2G099745, GRMZM5G870957, GRMZM2G114998, GRMZM2G135236, GRMZM2G101926, GRMZM2G081077, AC234521.1_FG006, GRMZM2G020859, GRMZM2G005433, GRMZM2G038252, GRMZM2G169321, GRMZM2G136143, GRMZM2G412871, GRMZM2G546175, GRMZM2G142964, GRMZM2G117335,
GRMZM5G847451, GRMZM6G630632, GRMZM2G316721, GRMZM2G355381, AC234520.1_FG003, AC185252.4_FG002, GRMZM5G870970, GRMZM2G404599, GRMZM2G431821, GRMZM2G480434, GRMZM5G897394, GRMZM2G031909, GRMZM2G011731, AC197771.3_FG001, GRMZM2G070172, GRMZM2G003656, GRMZM2G152969, GRMZM2G108828, GRMZM2G116135, GRMZM2G017536, GRMZM2G159996, GRMZM2G181202, GRMZM2G165060, GRMZM2G300589, AC233922.1_FG004,
GRMZM2G334741, AC210731.3_FG002, GRMZM2G420407, GRMZM2G034573, GRMZM2G080775, GRMZM2G090213, GRMZM2G033098, AC202129.3_FG001, GRMZM2G023335, GRMZM2G105417, GRMZM2G173251, GRMZM2G048987, AC203365.3_FG007, GRMZM2G061663, GRMZM2G101818, GRMZM2G345725, GRMZM2G077082, GRMZM2G056166, GRMZM2G064949, GRMZM2G031991, GRMZM2G055594, GRMZM2G034206, GRMZM2G147213, GRMZM2G073882, GRMZM2G045565,
GRMZM2G397848, GRMZM2G170516, GRMZM2G146794, GRMZM2G134550, GRMZM2G433484, GRMZM2G029632, GRMZM2G166718, GRMZM2G424348, GRMZM5G813111, GRMZM2G143008, GRMZM2G047431, GRMZM2G030823, GRMZM2G084054, GRMZM2G041959, GRMZM2G110063, GRMZM5G838812, GRMZM2G150598, GRMZM2G347489, GRMZM2G165815, GRMZM2G342217, AC199492.3_FG001, GRMZM2G037420, GRMZM2G134496, AC205886.3_FG001, GRMZM2G014376,
GRMZM2G081676, GRMZM2G149943, GRMZM2G424491, GRMZM2G059165, GRMZM2G088797, GRMZM2G029300, GRMZM2G124254, GRMZM2G428130, GRMZM2G704127, GRMZM2G126218, GRMZM2G428362, GRMZM2G454472, GRMZM2G154093, GRMZM2G175321, GRMZM2G100349, GRMZM5G836567, GRMZM5G890783, GRMZM2G445201, GRMZM2G023023, GRMZM2G118104, GRMZM2G301853, AC205122.4_FG007, GRMZM2G129543, GRMZM2G435661, GRMZM2G110358,
GRMZM2G170842, GRMZM2G118586, GRMZM2G167149, GRMZM2G081719, GRMZM2G308193, GRMZM2G466947, GRMZM2G400559, GRMZM2G176735, GRMZM2G116858, GRMZM2G110742, GRMZM2G132431, GRMZM2G078959, GRMZM2G181605, GRMZM2G039974, GRMZM2G151614, GRMZM2G137550, GRMZM2G429807, GRMZM2G305027, GRMZM2G348241, GRMZM5G832281, AC234154.1_FG008, AC226227.2_FG004, AC190498.1_FG007, GRMZM2G301172, GRMZM2G018593,
GRMZM2G009936, GRMZM6G028976, GRMZM2G105362, GRMZM2G328438, GRMZM2G036288, GRMZM2G526748, GRMZM2G038898, GRMZM2G068323, GRMZM2G025875, AC217977.3_FG003, GRMZM2G307720, GRMZM2G112229, GRMZM2G317728, GRMZM2G457357, AC186613.4_FG003, GRMZM2G080048, GRMZM2G103258, GRMZM2G542227, GRMZM2G166999, GRMZM5G879432, GRMZM2G525770, GRMZM2G010328, AC211253.3_FG002, GRMZM2G001924, GRMZM2G113057,
GRMZM2G126928, GRMZM2G171597, GRMZM2G379652, GRMZM2G165177, GRMZM2G071180, GRMZM2G061143, GRMZM2G012229, GRMZM2G474579, GRMZM5G800518, GRMZM2G702725, GRMZM2G056079, GRMZM2G142721, GRMZM2G075594, GRMZM2G482256, GRMZM2G472547, GRMZM2G121404, GRMZM2G440330, GRMZM2G396482, AC216070.2_FG005, GRMZM2G151763, GRMZM2G032562, GRMZM2G002034, GRMZM2G114182, GRMZM2G579432, AC235548.1_FG002,
GRMZM2G147834, GRMZM5G848945, GRMZM2G120973, GRMZM2G096389, GRMZM2G423486, GRMZM2G011436, AC234152.1_FG002, GRMZM2G090262, GRMZM5G893381, GRMZM2G162670, GRMZM2G334628, GRMZM2G136879, GRMZM2G318220, GRMZM2G055880, GRMZM2G337532, GRMZM2G167428, GRMZM5G894416, GRMZM2G038926, GRMZM2G035401, AC233871.1_FG003, GRMZM2G034647, GRMZM2G129361, GRMZM2G305267, GRMZM2G010702, GRMZM2G014832,
GRMZM2G573867, GRMZM2G092365, GRMZM2G352798, AC215871.3_FG002, GRMZM5G803318, GRMZM2G077375, GRMZM5G887286, GRMZM2G022931, GRMZM2G006219, GRMZM2G300375, GRMZM2G137849, GRMZM2G381470, GRMZM2G041799, GRMZM5G822232, GRMZM2G051767, GRMZM2G155783, GRMZM2G387935, GRMZM2G080222, AC234519.1_FG002, GRMZM2G081931, GRMZM2G045725, GRMZM2G002959, GRMZM2G368663, GRMZM2G143246, GRMZM2G361659,
GRMZM2G157982, GRMZM2G702806, GRMZM2G455171, GRMZM2G305834, GRMZM2G412503, GRMZM2G033089, GRMZM2G088124, GRMZM2G107395, GRMZM2G132614, GRMZM5G884432, AC202435.3_FG001, GRMZM2G159344, GRMZM2G026804, GRMZM2G042733, GRMZM2G034471, GRMZM2G037342, AC214145.2_FG002, GRMZM2G054309, AC199382.3_FG005, GRMZM2G136977, GRMZM2G475289, GRMZM2G118737, GRMZM2G425127, GRMZM2G312712, GRMZM2G045981,
GRMZM2G117667, GRMZM2G042548, GRMZM2G098214, GRMZM2G052323, GRMZM5G875732, GRMZM2G094083, GRMZM2G095326, GRMZM2G303752, GRMZM2G117779, GRMZM2G043737, GRMZM2G314660, GRMZM2G176977, GRMZM2G580389, GRMZM2G131769, GRMZM2G171501, GRMZM2G360455, GRMZM2G084242, GRMZM2G441541, GRMZM2G122431, GRMZM2G094713, GRMZM5G855311, AC219190.3_FG002, GRMZM2G038492, GRMZM2G324903, GRMZM2G120308,
GRMZM2G117513, GRMZM2G399031, GRMZM2G001223, GRMZM2G137707, GRMZM2G021881, GRMZM2G114617, GRMZM2G158288, GRMZM2G063025, GRMZM2G450960, GRMZM2G121221, GRMZM2G124876, GRMZM2G180618, GRMZM2G032759, GRMZM2G397002, GRMZM2G139460, AC190744.2_FG010, GRMZM2G141634, GRMZM2G355221, GRMZM2G420697, an1, GRMZM2G034833, GRMZM2G357523, GRMZM2G081474, GRMZM2G028089, GRMZM2G107120,
GRMZM2G114572, GRMZM2G463871, GRMZM2G393455, GRMZM2G007530, GRMZM2G172686, GRMZM2G006763, GRMZM2G132686, AC211996.4_FG002, GRMZM2G007647, GRMZM2G001221, GRMZM2G431157, GRMZM2G546369, GRMZM2G073373, GRMZM2G455128, GRMZM2G322129, GRMZM2G312434, GRMZM2G034421, GRMZM2G020552, GRMZM2G170262, GRMZM2G316148, GRMZM2G002830, GRMZM2G068745, GRMZM2G166507, GRMZM2G416750, GRMZM2G177432,
GRMZM2G041642, GRMZM2G015080, GRMZM2G008058, GRMZM2G307173, AC205532.3_FG001, GRMZM2G066362, GRMZM5G811408, GRMZM2G066876, GRMZM2G168335, GRMZM2G033228, GRMZM2G049588, GRMZM2G412229, GRMZM2G558078, GRMZM2G037650, GRMZM6G451610, GRMZM2G582965, GRMZM2G065532, MIR399j, GRMZM2G099626, GRMZM2G700990, GRMZM2G030814, GRMZM2G089238, GRMZM2G007369, AC205413.4_FG002, GRMZM2G092694,
GRMZM2G153233, GRMZM2G153799, GRMZM2G050952, GRMZM2G474194, GRMZM2G156206, GRMZM2G034442, GRMZM2G164909, GRMZM2G135501, GRMZM2G098714, GRMZM2G127374, AC204763.2_FG001, GRMZM2G140223, GRMZM2G152436, GRMZM2G130062, GRMZM2G108933, GRMZM2G386138, AC209356.4_FG001, GRMZM2G004996, GRMZM2G429548, GRMZM2G703299, GRMZM2G065194, GRMZM2G143878, GRMZM2G143160, GRMZM2G411649, GRMZM2G368632,
GRMZM2G148831, AC150739.3_FG001, GRMZM2G140600, GRMZM2G087016, GRMZM2G158204, GRMZM2G467147, GRMZM2G103116, GRMZM2G149330, GRMZM2G386317, GRMZM2G085254, GRMZM5G853066, GRMZM2G053890, GRMZM2G142661, GRMZM2G081521, GRMZM2G354376, GRMZM5G852876, GRMZM2G301860, GRMZM2G126446, GRMZM5G878139, GRMZM2G363813, GRMZM5G816386, GRMZM2G027782, GRMZM2G005732, GRMZM2G354460, GRMZM2G368486,
GRMZM2G167580, GRMZM2G303044, GRMZM2G510387, GRMZM2G317069, AC213668.4_FG008, AO2, GRMZM2G341010, AC204515.4_FG003, GRMZM2G453956, GRMZM2G069932, GRMZM5G882758, GRMZM2G095552, GRMZM5G889052, GRMZM2G141859, GRMZM2G179732, GRMZM2G119116, GRMZM2G034807, GRMZM2G043238, GRMZM2G062373, GRMZM2G055135, GRMZM2G167031, GRMZM2G356938, GRMZM2G032282, GRMZM2G306062, GRMZM2G005486,
GRMZM5G890043, GRMZM2G361891, GRMZM2G092632, MIR156e, GRMZM2G016936, GRMZM2G340084, GRMZM5G801949, GRMZM2G104246, GRMZM2G326734, AC206165.3_FG009, GRMZM2G362828, GRMZM2G074818, GRMZM2G305409, GRMZM2G512617, GRMZM2G704270, GRMZM2G336694, AC200178.2_FG003, GRMZM2G357825, GRMZM5G861959, GRMZM2G087628, GRMZM2G108032, GRMZM2G073628, GRMZM2G025959, GRMZM2G430266, GRMZM2G438895,
GRMZM2G017337, GRMZM2G060054, GRMZM2G138589, GRMZM2G080689, GRMZM2G552644, GRMZM2G071307, GRMZM2G157836, GRMZM2G387087, GRMZM2G058970, AC233953.1_FG004, GRMZM5G866334, GRMZM2G134694, GRMZM2G091956, GRMZM2G443111, AC215607.3_FG004, GRMZM2G378340, GRMZM2G057408, GRMZM5G823891, GRMZM2G163157, AC206194.3_FG003, GRMZM2G142437, GRMZM2G176558, AC233953.1_FG005, GRMZM2G015861, GRMZM2G342687,
GRMZM2G011636, GRMZM2G078204, GRMZM2G386389, GRMZM2G417219, GRMZM2G703824, GRMZM5G850015, GRMZM2G165098, GRMZM2G105180, GRMZM5G870932, AC190614.3_FG004, GRMZM2G044423, GRMZM2G379271, GRMZM2G093964, GRMZM5G821791, GRMZM2G141784, GRMZM2G380242, GRMZM2G028885, GRMZM2G179301, AC187207.3_FG006, GRMZM2G130224, GRMZM2G040679, GRMZM2G457544, GRMZM2G703500, GRMZM2G014826, GRMZM2G358537,
GRMZM2G413647, GRMZM2G312871, GRMZM2G120115, AC235547.1_FG005, GRMZM2G077964, GRMZM2G044856, GRMZM2G411333, GRMZM2G101900, GRMZM2G470249, GRMZM2G419473, AC196025.3_FG013, GRMZM2G078468, GRMZM2G011513, GRMZM2G080567, AC199777.3_FG001, GRMZM5G847431, GRMZM2G000674, GRMZM6G870163, GRMZM2G164547, GRMZM2G059260, GRMZM2G146573, GRMZM2G022470, GRMZM2G377855, GRMZM2G118205, AC225354.2_FG004,
GRMZM2G073258, GRMZM2G050883, GRMZM2G058039, GRMZM2G308707, GRMZM2G023214, GRMZM5G833563, GRMZM2G107473, GRMZM2G017197, GRMZM2G415215, GRMZM2G076313, GRMZM2G425728, GRMZM2G149847, GRMZM2G417360, GRMZM2G096972, GRMZM2G438960, GRMZM2G361501, GRMZM2G152411, GRMZM2G171187, GRMZM2G046590, AC230011.2_FG001, AC234203.1_FG004, AC217358.3_FG008, GRMZM2G030567, GRMZM2G165972, GRMZM2G104078,
GRMZM2G061118, GRMZM2G175875, GRMZM5G813804, GRMZM2G173085, GRMZM2G461905, GRMZM2G181536, GRMZM2G015925, GRMZM2G406043, GRMZM2G127911, GRMZM2G389880, GRMZM2G047588, GRMZM2G035664, GRMZM2G067910, GRMZM5G855860, AC202561.3_FG007, GRMZM2G322024, GRMZM2G030463, AC194980.3_FG005, GRMZM2G113579, GRMZM2G092497, GRMZM2G107380, GRMZM2G114380, GRMZM2G112672, GRMZM2G359064, GRMZM2G048912,
GRMZM2G072892, GRMZM2G165090, GRMZM2G414503, GRMZM2G033952, GRMZM2G302499, GRMZM2G070515, AC177924.2_FG003, GRMZM2G035298, GRMZM2G139886, GRMZM2G436804, GRMZM2G132116, GRMZM2G096904, GRMZM2G473356, GRMZM2G160175, GRMZM2G134426, GRMZM2G342039, GRMZM5G839005, GRMZM2G060057, GRMZM2G317021, GRMZM2G430039, GRMZM5G815358, GRMZM6G476483, GRMZM2G147667, GRMZM2G169033, GRMZM2G020305,
GRMZM2G048800, GRMZM2G118345, GRMZM2G431018, GRMZM2G041544, GRMZM2G165042, GRMZM2G007256, AC182617.3_FG001, GRMZM2G453963, GRMZM2G474769, AC203847.3_FG009, GRMZM2G064951, GRMZM2G112003, AC231180.2_FG006, GRMZM2G043893, GRMZM2G018044, GRMZM2G421835, GRMZM2G095695, GRMZM2G031719, AC197699.3_FG003, GRMZM2G347995, GRMZM2G700040, GRMZM2G701367, AC205324.3_FG003, GRMZM2G702519, GRMZM2G000052,
GRMZM2G059965, GRMZM2G356465, GRMZM2G117441, GRMZM2G034271, AC203535.4_FG001, GRMZM2G315931, GRMZM2G087243, GRMZM2G115480, AC234202.1_FG005, GRMZM2G066153, GRMZM2G701204, GRMZM2G326223, GRMZM2G000471, GRMZM2G115972, GRMZM5G868921, GRMZM2G000632, GRMZM2G008663, GRMZM2G361064, GRMZM2G171068, GRMZM2G142266, GRMZM2G477063, GRMZM2G117198, GRMZM2G139199, GRMZM2G016503, GRMZM2G124524,
GRMZM2G039094, GRMZM2G129681, AC203928.4_FG001, AC190788.2_FG004, GRMZM2G075265, GRMZM2G181362, GRMZM2G099317, GRMZM2G357667, GRMZM2G142093, GRMZM2G035688, GRMZM5G828820, GRMZM2G704320, GRMZM2G386125, GRMZM2G080174, GRMZM2G056462, GRMZM2G309258, AC195536.3_FG006, GRMZM2G704130, GRMZM2G087323, GRMZM2G494600, GRMZM2G145978, AC211325.4_FG003, GRMZM2G023003, AC190685.3_FG005, GRMZM2G700585,
GRMZM2G474651, GRMZM2G319947, GRMZM2G395247, GRMZM2G104768, GRMZM2G430500, AC218900.3_FG001, GRMZM2G097972, GRMZM2G702697, GRMZM2G408096, GRMZM2G148940, GRMZM2G048470, GRMZM2G428859, GRMZM2G167463, GRMZM2G071648, GRMZM2G103281, AC194350.3_FG001, GRMZM2G008367, GRMZM2G139920, GRMZM2G098637, GRMZM5G891430, GRMZM2G031917, AC186166.3_FG008, GRMZM2G309025, GRMZM2G124477, GRMZM2G180258,
GRMZM2G486024, GRMZM2G135461, AC196489.3_FG002, AC187088.3_FG002, GRMZM5G888620, GRMZM2G301642, AC198229.4_FG002, GRMZM2G396527, GRMZM2G001816, GRMZM2G028794, GRMZM2G420715, GRMZM2G125527, GRMZM5G896604, GRMZM2G470666, GRMZM2G378580, GRMZM2G050875, GRMZM5G811069, GRMZM2G126505, GRMZM5G818925, GRMZM2G421033, GRMZM2G107798, AC211756.4_FG001, GRMZM2G065868, GRMZM2G090422, GRMZM5G875735,
GRMZM2G078711, GRMZM2G479529, AC202396.4_FG010, GRMZM2G125201, GRMZM2G089767, GRMZM2G033219, GRMZM2G181081, GRMZM2G308365, GRMZM2G447965, GRMZM2G701269, GRMZM2G148052, GRMZM2G121278, GRMZM2G093276, GRMZM2G149277, GRMZM2G391696, GRMZM2G140083, GRMZM2G150160, GRMZM2G038034, GRMZM2G168909, AF546187.1_FG012, GRMZM2G025264, GRMZM2G398736, GRMZM2G176568, GRMZM2G027253, GRMZM2G076062,
AC195954.3_FG001, GRMZM2G436533, GRMZM2G479373, GRMZM2G138494, GRMZM2G077079, GRMZM2G085573, GRMZM2G372877, GRMZM2G341378, GRMZM2G132667, GRMZM5G808610, GRMZM2G400281, GRMZM2G017022, GRMZM6G198866, AC205413.4_FG001, GRMZM2G313068, GRMZM2G435104, GRMZM2G435338, GRMZM2G104410, GRMZM2G093492, GRMZM2G008687, GRMZM2G180728, AC197705.4_FG008, GRMZM2G177192, GRMZM2G035092, GRMZM2G005000,
GRMZM2G156937, GRMZM2G362926, GRMZM2G050325, GRMZM2G371606, GRMZM5G893055, GRMZM2G337068, sbp16, GRMZM2G321023, GRMZM2G115721, GRMZM2G005232, GRMZM2G016637, GRMZM2G163247, GRMZM2G370985, GRMZM2G315902, GRMZM2G125649, GRMZM2G458200, GRMZM2G141332, GRMZM2G318614, GRMZM2G055413, GRMZM5G838727, GRMZM2G037627, GRMZM2G121840, GRMZM5G878133, GRMZM2G123016, GRMZM2G431412,
GRMZM2G464037, GRMZM2G169182, GRMZM2G150907, GRMZM2G090928, GRMZM2G347994, GRMZM2G066163, GRMZM2G304575, GRMZM2G700573, GRMZM2G088293, GRMZM2G080575, GRMZM2G054139, GRMZM2G377904, GRMZM2G132956, GRMZM2G159992, GRMZM2G460958, GRMZM2G048455, GRMZM2G019404, GRMZM2G137820, GRMZM2G052817, GRMZM5G858653, GRMZM2G055025, GRMZM2G426147, GRMZM2G095807, GRMZM2G159364, GRMZM2G704199,
GRMZM2G105770, GRMZM2G382356, aos3, GRMZM2G167103, GRMZM2G036634, GRMZM2G432722, GRMZM2G011385, GRMZM2G334040, GRMZM2G351239, AC214503.3_FG008, GRMZM5G870067, GRMZM2G087675, GRMZM2G130034, GRMZM2G450231, GRMZM2G099253, GRMZM2G128268, GRMZM2G060383, GRMZM2G101053, GRMZM2G379770, GRMZM2G016521, AC233966.1_FG003, GRMZM2G091119, GRMZM2G108418, GRMZM2G388539, GRMZM2G078389,
AC212565.3_FG002, GRMZM2G086003, GRMZM2G088860, GRMZM2G048928, GRMZM2G140758, GRMZM2G431030, GRMZM2G014180, GRMZM5G885779, GRMZM2G170457, GRMZM2G434696, GRMZM5G824600, AC190589.2_FG002, GRMZM2G133633, GRMZM2G410357, GRMZM2G155432, GRMZM2G348873, AC220972.3_FG001, GRMZM2G174971, GRMZM5G824388, GRMZM2G101545, GRMZM2G701918, GRMZM2G378217, GRMZM2G319130, GRMZM2G145446, GRMZM2G473679,
GRMZM5G803888, GRMZM2G310758, GRMZM2G130699, GRMZM2G174343, AC210013.4_FG005, GRMZM2G380227, GRMZM5G808853, GRMZM2G110345, GRMZM2G151223, GRMZM2G052357, GRMZM2G017137, GRMZM2G369445, GRMZM2G061257, AC203909.3_FG007, GRMZM2G016802, GRMZM2G177447, GRMZM2G702207, GRMZM2G069765, GRMZM2G014618, GRMZM2G164018, GRMZM2G111622, GRMZM2G013430, GRMZM2G163015, GRMZM2G084525, AC200143.3_FG003,
GRMZM2G465430, GRMZM2G080696, GRMZM2G040664, GRMZM2G100084, GRMZM2G119675, GRMZM2G134308, GRMZM2G160925, GRMZM2G060811, GRMZM5G887716, GRMZM2G407393, GRMZM2G078116, GRMZM5G865071, GRMZM2G164665, GRMZM2G018926, GRMZM2G447857, GRMZM2G146228, GRMZM2G054221, GRMZM2G093446, GRMZM2G301194, GRMZM2G466532, GRMZM2G062914, AC186667.3_FG007, GRMZM2G081957, GRMZM2G392554, GRMZM2G395950,
GRMZM2G058832, GRMZM2G378906, GRMZM2G158170, AC185611.3_FG001, GRMZM2G370707, GRMZM2G117564, GRMZM2G322279, GRMZM2G013652, GRMZM2G078526, GRMZM5G818977, GRMZM2G307400, GRMZM2G172485, GRMZM2G436082, GRMZM2G091383, GRMZM2G005013, GRMZM2G570109, GRMZM2G308034, GRMZM2G096909, GRMZM5G857404, GRMZM2G029824, GRMZM5G805008, GRMZM2G350357, GRMZM2G350795, GRMZM2G113618, GRMZM2G475197,
GRMZM2G150337, GRMZM2G137861, GRMZM2G083094, AC211585.3_FG004, AC198506.3_FG001, GRMZM2G128895, GRMZM2G082376, GRMZM2G157018, GRMZM2G047448, GRMZM2G061105, GRMZM2G488692, GRMZM2G020281, GRMZM2G341216, GRMZM2G536584, GRMZM2G314297, GRMZM2G056103, GRMZM2G118062, GRMZM2G130544, GRMZM2G069500, GRMZM2G079965, GRMZM2G420694, AC233864.1_FG002, GRMZM5G858593, AC212576.4_FG001, GRMZM2G046264,
GRMZM2G475984, AC206634.3_FG004, AC191067.3_FG005, GRMZM2G354604, GRMZM2G066352, GRMZM2G111711, AC233863.1_FG001, GRMZM2G053231, AC199054.3_FG007, GRMZM2G044740, GRMZM2G100754, GRMZM2G022651, GRMZM2G301909, GRMZM2G157683, GRMZM2G103759, GRMZM2G406631, GRMZM2G701420, GRMZM2G433067, MIR171b, GRMZM2G003875, AC203966.5_FG003, GRMZM2G062009, GRMZM2G464680, GRMZM2G392040, GRMZM2G460814,
GRMZM2G408256, GRMZM2G322351, GRMZM2G317098, GRMZM2G700988, GRMZM2G036554, GRMZM2G074307, AC186404.3_FG002, AC198773.3_FG003, GRMZM2G127181, GRMZM2G164418, GRMZM2G413887, GRMZM2G164454, GRMZM2G347027, GRMZM2G096897, AC199524.3_FG002, GRMZM2G325650, GRMZM2G128731, GRMZM2G117113, GRMZM2G003642, GRMZM2G003734, GRMZM2G116986, GRMZM5G887077, GRMZM2G396451, GRMZM2G145088, GRMZM2G454124,
AC202439.3_FG006, GRMZM2G047262, GRMZM2G407969, GRMZM2G169489, GRMZM2G104310, GRMZM2G029223, AC219061.2_FG007, GRMZM2G156827, GRMZM2G061609, GRMZM2G040970, GRMZM2G139977, GRMZM2G472171, AC225147.4_FG002, GRMZM2G086906, GRMZM2G102483, GRMZM2G101390, GRMZM2G160268, AC199790.4_FG013, GRMZM5G822593, GRMZM2G054341, GRMZM2G021896, GRMZM2G060896, GRMZM2G480380, GRMZM2G031529, GRMZM2G089819,
GRMZM2G083111, GRMZM2G066400, GRMZM2G130207, GRMZM5G827205, GRMZM2G040017, GRMZM2G141288, GRMZM2G458087, GRMZM5G896145, GRMZM2G402708, GRMZM2G071253, GRMZM2G110324, GRMZM2G420733, GRMZM2G453152, GRMZM2G030422, AC191107.4_FG001, GRMZM2G447195, GRMZM2G377311, GRMZM2G028726, GRMZM2G418749, AC194104.3_FG007, GRMZM2G156367, GRMZM2G110412, GRMZM2G047412, GRMZM2G313754, GRMZM2G426591,
GRMZM2G417843, GRMZM5G842990, GRMZM2G439238, AC218152.3_FG005, GRMZM5G845427, GRMZM2G044269, GRMZM2G052241, GRMZM5G822888, GRMZM5G896901, GRMZM2G139796, GRMZM5G848185, GRMZM2G467370, GRMZM2G406315, GRMZM2G321469, AC155434.2_FG004, GRMZM2G084938, GRMZM2G047223, GRMZM2G114044, GRMZM2G159397, GRMZM2G109009, GRMZM2G451097, GRMZM2G475362, GRMZM2G475276, GRMZM2G033388, GRMZM2G074393,
GRMZM2G334722, GRMZM2G010286, GRMZM2G375504, GRMZM2G173137, GRMZM2G478430, GRMZM2G169198, GRMZM2G166484, GRMZM2G373459, GRMZM2G089873, GRMZM2G160430, GRMZM2G097258, GRMZM2G078058, GRMZM2G141133, AC202181.3_FG010, GRMZM2G014612, GRMZM2G153575, GRMZM2G455828, GRMZM2G049159, GRMZM2G134192, GRMZM5G828182, GRMZM2G125175, GRMZM2G701349, GRMZM2G100012, GRMZM2G047308, GRMZM2G412436,
GRMZM2G395672, GRMZM2G083526, GRMZM2G518198, GRMZM2G474537, GRMZM2G124684, GRMZM2G478212, GRMZM2G471139, GRMZM2G144282, GRMZM2G022828, GRMZM2G102242, GRMZM2G384439, GRMZM2G395458, AC189883.3_FG002, GRMZM2G086308, GRMZM5G848876, GRMZM2G407223, GRMZM2G420774, GRMZM2G015073, GRMZM2G583062, GRMZM5G829476, GRMZM5G813886, GRMZM2G309534, AC211972.4_FG003, GRMZM2G073540, GRMZM5G840852,
GRMZM2G174221, GRMZM2G180509, GRMZM2G327189, GRMZM2G107101, GRMZM2G329757, GRMZM2G399136, GRMZM2G325606, GRMZM5G834303, GRMZM2G475980, GRMZM2G467435, GRMZM2G023982, AC215178.3_FG002, GRMZM2G117454, GRMZM5G861077, GRMZM2G406168, GRMZM2G024395, AC202073.4_FG001, GRMZM2G323499, GRMZM2G118286, AC206946.2_FG009, GRMZM2G488101, GRMZM2G313341, GRMZM2G078508, GRMZM5G866271, AC203090.3_FG005,
GRMZM2G066961, GRMZM2G013814, GRMZM2G019121, GRMZM2G045178, GRMZM2G066932, GRMZM2G020500, GRMZM2G033746, GRMZM2G368890, GRMZM2G391312, GRMZM2G095541, GRMZM2G386987, GRMZM2G703143, GRMZM2G013302, GRMZM2G143608, GRMZM2G039630, GRMZM2G085005, GRMZM2G422651, GRMZM2G141760, GRMZM2G137308, GRMZM2G089565, GRMZM2G704242, AC205500.3_FG002, GRMZM5G844642, GRMZM2G028005, GRMZM2G083725,
GRMZM2G159404, GRMZM2G111603, GRMZM2G076356, GRMZM2G429759, AC204325.3_FG003, GRMZM2G432796, GRMZM5G817439, AC203401.3_FG003, GRMZM2G043279, GRMZM2G353483, GRMZM2G356103, GRMZM2G439173, GRMZM2G344781, GRMZM2G104342, GRMZM2G428251, GRMZM2G457929, GRMZM2G111261, GRMZM2G056407, GRMZM2G149786, GRMZM2G165255, GRMZM2G106344, GRMZM2G153184, GRMZM2G018472, GRMZM2G012508, GRMZM2G018855,
GRMZM2G503308, GRMZM2G391164, GRMZM2G000749, GRMZM2G010323, GRMZM2G137451, GRMZM5G835704, GRMZM2G119635, AC213432.2_FG004, GRMZM2G125339, GRMZM2G008622, GRMZM5G803490, GRMZM2G472311, GRMZM2G138475, GRMZM2G076392, GRMZM2G309933, AC205012.3_FG002, GRMZM2G083497, GRMZM2G038050, GRMZM2G176230, GRMZM2G082581, GRMZM2G041238, GRMZM2G135029, GRMZM5G896859, GRMZM2G094269, GRMZM2G701022,
GRMZM2G018757, GRMZM2G175383, GRMZM2G101518, GRMZM2G380789, GRMZM2G122302, AC186195.4_FG001, GRMZM2G055834, GRMZM2G366383, GRMZM2G131167, GRMZM2G137525, GRMZM2G343570, GRMZM2G114046, GRMZM2G055054, GRMZM2G089876, GRMZM2G011169, GRMZM2G046058, GRMZM5G832114, GRMZM2G118628, GRMZM2G120271, GRMZM2G351921, GRMZM2G039919, GRMZM2G480282, GRMZM2G429928, GRMZM5G879586, GRMZM2G445944,
GRMZM2G306998, GRMZM5G868120, GRMZM5G836886, GRMZM2G055180, GRMZM2G162977, GRMZM2G338539, GRMZM2G349193, GRMZM2G141411, GRMZM2G454581, GRMZM2G008789, GRMZM2G355450, GRMZM2G387828, GRMZM2G355499, GRMZM2G070013, GRMZM2G062289, GRMZM2G102779, pht2, GRMZM2G068024, GRMZM2G095511, GRMZM2G581155, GRMZM2G480381, GRMZM2G119623, GRMZM2G454718, GRMZM2G447984, GRMZM2G128880,
GRMZM2G701108, GRMZM2G149410, GRMZM2G113400, GRMZM2G574887, GRMZM2G159431, AC218957.3_FG003, GRMZM2G367886, GRMZM2G481452, GRMZM2G087226, GRMZM2G389881, GRMZM2G082189, GRMZM2G024350, GRMZM2G358701, GRMZM2G139160, AC193499.3_FG007, GRMZM2G007546, GRMZM2G334639, GRMZM2G362952, GRMZM2G167728, GRMZM2G078440, GRMZM2G375197, GRMZM2G134844, AC204711.3_FG002, AC196025.3_FG009, GRMZM5G817350,
GRMZM2G136139, GRMZM2G161668, GRMZM2G024647, GRMZM2G405690, GRMZM2G005024, GRMZM2G012224, GRMZM2G174803, GRMZM2G086410, GRMZM2G042143, GRMZM2G128171, GRMZM2G171078, GRMZM2G006252, GRMZM2G704212, GRMZM2G082302, GRMZM2G353548, AC185623.4_FG010, GRMZM2G018148, AC209215.4_FG006, AC183888.4_FG008, GRMZM2G166780, GRMZM2G418223, GRMZM2G166245, GRMZM2G440452, GRMZM2G394684, GRMZM2G175349,
GRMZM2G002630, GRMZM2G162184, GRMZM2G126010, GRMZM2G308910, GRMZM2G153704, GRMZM2G406331, GRMZM2G104397, GRMZM2G119717, GRMZM5G814808, GRMZM2G701068, GRMZM2G439268, GRMZM2G047788, GRMZM2G105368, GRMZM2G315812, GRMZM2G040828, GRMZM2G073959, GRMZM2G085538, GRMZM5G801241, GRMZM2G452150, GRMZM2G119523, GRMZM2G470694, GRMZM2G162319, GRMZM5G892675, GRMZM2G144982, AC190507.1_FG007,
GRMZM5G811022, GRMZM2G063880, GRMZM2G134517, GRMZM2G037910, GRMZM2G361593, GRMZM2G047214, GRMZM2G119578, GRMZM2G045979, GRMZM2G073180, GRMZM5G863596, GRMZM2G093660, AC206168.2_FG003, GRMZM2G344606, GRMZM2G114948, GRMZM2G354385, GRMZM2G169747, GRMZM2G470452, GRMZM2G379179, GRMZM5G869501, GRMZM2G074805, AC194940.3_FG001, GRMZM2G113011, GRMZM2G026258, GRMZM2G177867, GRMZM2G340353,
AC194970.5_FG001, GRMZM5G882078, GRMZM2G003304, GRMZM5G874896, GRMZM2G071871, GRMZM6G829104, GRMZM2G361847, GRMZM2G128865, GRMZM2G330945, GRMZM2G134130, GRMZM2G113696, GRMZM2G479717, GRMZM2G156026, GRMZM2G050939, GRMZM2G177490, GRMZM2G153383, GRMZM2G176396, GRMZM2G138829, GRMZM2G099628, AC186284.3_FG007, GRMZM5G861985, GRMZM2G458879, GRMZM2G082131, GRMZM2G395771, AC186408.5_FG005,
GRMZM5G849593, GRMZM2G137321, GRMZM2G080199, GRMZM2G020096, GRMZM2G065374, GRMZM2G334658, GRMZM2G173483, GRMZM2G087350, GRMZM2G037882, GRMZM2G012546, GRMZM2G051042, GRMZM2G038073, GRMZM2G380619, GRMZM2G108265, GRMZM2G364375, GRMZM2G131618, GRMZM2G155954, GRMZM2G018771, GRMZM2G117030, GRMZM2G004301, AC186424.4_FG009, GRMZM2G338693, GRMZM2G000431, GRMZM2G027115, GRMZM2G079256,
GRMZM2G702655, GRMZM2G111987, GRMZM2G309950, AC205502.4_FG004, GRMZM2G162800, AC233955.1_FG008, GRMZM2G009994, GRMZM2G068967, GRMZM2G371316, GRMZM2G143499, GRMZM2G127123, GRMZM2G113345, GRMZM2G433908, GRMZM2G153096, GRMZM2G150295, GRMZM2G025758, GRMZM2G326111, GRMZM2G142357, GRMZM2G127162, GRMZM2G304144, GRMZM2G111228, GRMZM2G061023, GRMZM5G808156, GRMZM2G552956, GRMZM2G008356,
GRMZM2G037743, AC165171.2_FG002, GRMZM2G055754, GRMZM2G012044, GRMZM2G012233, GRMZM2G415117, GRMZM2G048836, AC208892.3_FG005, GRMZM2G059012, GRMZM2G357443, GRMZM2G133529, GRMZM2G141679, AC200881.4_FG007, GRMZM2G098679, GRMZM2G131650, GRMZM2G702578, GRMZM2G008234, P, GRMZM2G366607, GRMZM2G382427, GRMZM2G009869, GRMZM5G873635, GRMZM2G354123, GRMZM2G335019, GRMZM2G329776,
GRMZM2G169645, GRMZM2G002874, GRMZM2G082296, GRMZM2G102346, GRMZM2G100107, GRMZM2G343519, GRMZM2G068789, GRMZM5G806818, GRMZM2G156643, GRMZM2G077780, GRMZM2G005174, GRMZM2G410567, GRMZM2G132862, GRMZM2G439532, GRMZM2G357377, GRMZM2G135913, GRMZM2G072105, GRMZM2G370155, AC205888.4_FG004, GRMZM2G340139, GRMZM2G148646, AC203925.3_FG002, GRMZM2G054012, GRMZM5G854199, GRMZM2G132531,
GRMZM2G157147, GRMZM2G155397, GRMZM2G004422, AC186145.3_FG002, GRMZM2G438253, GRMZM2G150731, GRMZM2G377553, GRMZM2G174834, GRMZM2G049390, GRMZM2G102923, GRMZM2G326270, GRMZM2G027219, GRMZM2G103825, GRMZM2G082384, GRMZM5G882140, GRMZM2G381576, GRMZM2G163841, GRMZM2G470914, GRMZM2G150266, AC218148.2_FG008, GRMZM2G055657, GRMZM2G331561, GRMZM2G133926, GRMZM6G274034, GRMZM2G413829,
GRMZM2G155043, GRMZM2G034927, GRMZM2G428242, GRMZM2G156905, GRMZM2G041163, GRMZM2G428987, GRMZM2G113899, GRMZM2G042602, GRMZM2G137920, GRMZM2G003179, GRMZM5G892151, GRMZM2G096211, GRMZM2G348257, GRMZM2G081173, GRMZM5G880306, GRMZM2G437004, GRMZM2G074483, GRMZM5G836222, DAO, GRMZM2G109738, GRMZM2G153434, GRMZM2G370741, GRMZM2G453139, GRMZM2G059083, GRMZM2G364988,
MIR156l, GRMZM2G043493, GRMZM2G346499, AC234528.1_FG004, GRMZM2G082996, GRMZM2G701013, GRMZM2G106928, GRMZM2G015654, GRMZM2G044550, GRMZM2G175955, GRMZM2G335826, GRMZM2G462803, GRMZM2G436199, GRMZM2G051943, GRMZM2G123063, GRMZM2G144158, GRMZM2G115240, GRMZM2G170044, GRMZM2G051866, GRMZM2G168933, GRMZM2G014282, GRMZM2G452142, GRMZM2G060467, GRMZM2G147880, AC233910.1_FG010,
AC210834.4_FG013, GRMZM2G089619, GRMZM5G809262, GRMZM6G639283, AC210254.4_FG001, GRMZM5G880993, GRMZM2G420883, GRMZM2G138125, AC233853.1_FG003, GRMZM2G094781, GRMZM2G171662, GRMZM2G160840, GRMZM2G479980, AC197764.4_FG003, GRMZM2G153368, GRMZM2G306677, GRMZM2G701979, GRMZM2G061156, GRMZM2G135089, AC191251.3_FG005, GRMZM2G032304, GRMZM2G168240, AC217977.3_FG001, AC217270.3_FG003, AC225555.3_FG007,
GRMZM2G149317, GRMZM5G870446, GRMZM2G114706, GRMZM2G020484, GRMZM6G312238, GRMZM2G157925, GRMZM2G353788, AC211740.3_FG005, GRMZM2G175782, GRMZM2G390773, GRMZM2G028685, GRMZM2G310947, GRMZM2G132633, GRMZM2G075845, GRMZM2G091822, GRMZM2G023049, GRMZM2G102088, GRMZM2G152111, CNR3, AC210961.3_FG005, GRMZM2G151644, GRMZM2G010960, AC194970.5_FG009, GRMZM5G871910, GRMZM2G093828,
GRMZM5G838754, GRMZM2G359322, GRMZM2G063827, GRMZM2G704248, GRMZM2G144726, GRMZM2G042607, GRMZM2G152040, AC205331.3_FG004, GRMZM2G117870, GRMZM2G148492, GRMZM2G109271, GRMZM2G367777, AC196642.4_FG003, GRMZM2G313321, GRMZM2G006937, AC216871.3_FG001, GRMZM2G407650, AC212068.4_FG005, GRMZM2G060891, GRMZM2G437097, GRMZM5G829728, AC212023.4_FG004, GRMZM2G062953, GRMZM2G076634, GRMZM2G018523,
GRMZM2G487197, GRMZM2G154156, GRMZM2G423472, GRMZM2G342401, GRMZM2G030710, GRMZM2G175874, AC212747.3_FG005, GRMZM2G014977, GRMZM2G467671, GRMZM2G433959, GRMZM2G168953, GRMZM2G054465, AC210211.3_FG006, GRMZM2G371524, AC197124.3_FG002, GRMZM2G408897, AC205470.3_FG008, AC195920.3_FG006, GRMZM2G022947, GRMZM2G176301, AC187843.3_FG006, GRMZM2G338735, GRMZM2G306732, GRMZM2G398668, GRMZM2G135849,
GRMZM2G046885, GRMZM2G116538, GRMZM2G472643, GRMZM2G141009, aos4, GRMZM5G837872, GRMZM2G122750, GRMZM2G382009, GRMZM2G151254, AC225718.2_FG006, GRMZM2G371159, GRMZM2G385851, GRMZM2G175856, GRMZM2G476000, GRMZM2G022730, MIR164c, GRMZM2G014150, GRMZM2G026562, GRMZM5G801369, GRMZM2G390400, GRMZM2G464523, GRMZM2G117999, GRMZM2G700926, GRMZM2G132632, GRMZM2G042361,
AC233914.1_FG001, GRMZM2G147335, GRMZM2G154414, GRMZM2G161735, GRMZM2G087619, AC203183.3_FG001, GRMZM2G112056, GRMZM2G102447, GRMZM2G515150, AC194031.3_FG002, GRMZM2G117346, AC197783.3_FG005, GRMZM2G388892, GRMZM2G399602, GRMZM2G174766, GRMZM2G019085, GRMZM2G136453, GRMZM2G428765, GRMZM2G315692, GRMZM5G890604, GRMZM2G181277, GRMZM2G090719, GRMZM2G388051, AC225555.3_FG005, GRMZM2G110409,
GRMZM2G126049, GRMZM2G414848, GRMZM2G116878, GRMZM2G443495, GRMZM2G458776, GRMZM2G138454, GRMZM2G027726, GRMZM2G159049, GRMZM2G011101, AC195230.2_FG003, GRMZM2G042838, GRMZM2G076950, GRMZM2G099074, GRMZM5G836174, GRMZM2G410275

Regulon: GRMZM2G010100 targets
Family: ERF
